Oxidative phosphorylation in Mumia zhuanghuii

Class: Energy metabolism. Proteins placed by automatic annotation (unreviewed entries).

Member: cytochrome-c oxidase (EC 7.1.1.9). Genes: ctaD (FHE65_09085, A0A5C4MCC0), ctaD (FE697_008000, A0A5Q6RZK7)
  4 Fe(II)-[cytochrome c] + O2 + 8 H(+)(in) = 4 Fe(III)-[cytochrome c] + 2 H2O + 4 H(+)(out) [RHEA:11436]
